Clusters of the STRING functional association network
Organism: Pyrobaculum aerophilum str. IM2

Mixed, incl. Archaeal PaREP1: PAE_RS03195, PAE_RS03205, PAE_RS03210, PAE_RS03215, PAE_RS03220
Mixed, incl. Coiled coil: PAE_RS10805, PAE_RS13735, PAE_RS13740, PAE_RS10825, PAE_RS10830
PaRep2a, and PaRep2b protein: PAE_RS05425, PAE_RS12805, PAE1667, PAE_RS13525, PAE_RS05445
PaRep2a, and PaRep2b: PAE_RS05575, PAE1707, PAE1708, PAE_RS05585, PAE_RS05590
Transcription, DNA-templated: rpoH, PAE_RS02020, rpoA1, rpoA2, rpoD, rpoN, tfe, PAE_RS05235, tfb, rpoL, tbp, rpoP, PAE_RS10095, PAE_RS10285, rpoK, PAE_RS11365, PAE_RS11395, PAE_RS11895, PAE_RS12055, PAE_RS12170
RNA polymerase: PAE_RS02020, rpoA1, rpoA2, rpoD, rpoN, rpoL, rpoP, rpoK, PAE_RS11395, PAE_RS11895, PAE_RS12170
RNA polymerase: rpoA1, rpoA2, rpoD, rpoN, rpoK, PAE_RS12170
Uncharacterized: PAE_RS06105, PAE_RS06110, PAE1864, PAE1865, PAE1867
Mixed, incl. DNA modification: PAE_RS13475, PAE1461, PAE_RS04775, PAE_RS13480, PAE_RS04780, PAE1469
Uncharacterized: PAE_RS05620, PAE_RS05625, PAE_RS05630, PAE_RS05635, PAE_RS05640
Mixed, incl. Archaeal PaREP1: PAE_RS09435, PAE_RS09440, PAE_RS09445, PAE_RS09450, PAE_RS09455
Mixed, incl. ATPase domain, and Glycosyltransferase activity: PAE_RS02940, PAE_RS02935, PAE_RS02945, PAE_RS02950, PAE_RS02955, PAE_RS02960
Mixed, incl. PIN-like domain superfamily: PAE2847, PAE_RS09535, PAE_RS09540, PAE_RS09545, PAE2853
Uncharacterized: PAE0409, PAE0410, PAE_RS13385, PAE_RS13805, PAE_RS13390
Uncharacterized: PAE_RS05910, PAE_RS05920, PAE_RS05915, PAE_RS05925, PAE_RS13550
Mixed, incl. S-adenosyl-L-methionine-dependent methyltransferase superfamily: PAE_RS07785, PAE_RS07790, PAE_RS07795, PAE_RS07800, PAE_RS07805
Basal transcription factors, and DNA-directed RNA polymerase, M/15kDa subunit: rpoH, tfe, tfb, tbp, PAE_RS10285
Aminoacyl-tRNA biosynthesis: tyrS1, aspS, cysS, gatD, leuS, pheS, PAE_RS04965, hisS, ileS, pheT, thrS, lysS, tyrS2, glyS, valS, PAE_RS08550, metG, asnS, trpS, serS, PAE_RS10775, gatE, argS
Aminoacyl-tRNA synthetase: tyrS1, cysS, leuS, pheS, hisS, ileS, pheT, thrS, lysS, tyrS2, glyS, valS, metG, trpS, serS, PAE_RS10775, argS
Aminoacyl-tRNA synthetase: cysS, leuS, hisS, ileS, pheT, thrS, lysS, glyS, valS, metG, trpS, serS, argS
Aminoacyl-tRNA synthetase, class Ia, anticodon-binding, and B3/4 domain: leuS, ileS, pheT, lysS, metG, argS
Mixed, incl. Proteasome, and Biotin metabolism: PAE_RS00075, PAE_RS00815, PAE_RS02135, PAE_RS02525, psmB1, PAE_RS02600, PAE_RS02875, PAE_RS05000, PAE_RS05535, PAE_RS06100, PAE_RS13560, PAE_RS06555, PAE_RS06625, psmA, PAE_RS09355, PAE_RS09485, PAE_RS10050, PAE_RS10870, PAE_RS11385, psmB2
Mixed, incl. Proteasome, and Biotin metabolism: PAE_RS00075, PAE_RS02135, PAE_RS02525, psmB1, PAE_RS02600, PAE_RS05000, PAE_RS06100, PAE_RS06555, PAE_RS06625, psmA, PAE_RS09355, PAE_RS09485, PAE_RS11385, psmB2
Mixed, incl. Serine/threonine-protein kinase, active site, and Phosphoprotein phosphatase activity: PAE_RS02135, PAE_RS02600, PAE_RS05000, PAE_RS06100, PAE_RS06555, PAE_RS11385
Proteasome, and Peptidase M50: psmB1, PAE_RS06625, psmA, PAE_RS09355, psmB2
Mixed, incl. Histone deacetylation, and DJ-1/PfpI: PAE_RS00815, PAE_RS02875, PAE_RS05535, PAE_RS13560, PAE_RS10050, PAE_RS10870
DNA replication, and DNA repair: radA, fen, pcn2, rfcS1, rfcL, PAE_RS02315, lig, PAE_RS02830, mcm, PAE_RS03645, rnhB, PAE_RS05350, PAE_RS05355, rfcS2, PAE_RS05370, PAE_RS05375, PAE_RS05670, PAE_RS05675, PAE_RS05680, rnhA, PAE_RS06935, PAE_RS07195, top6B, top6A, PAE_RS07365, priL, PAE_RS07575, PAE_RS08080, PAE_RS08500, PAE_RS10105, priS, pcn1, PAE_RS11035, PAE_RS11110, PAE_RS11680
DNA replication, and DNA damage sensor activity: radA, fen, pcn2, rfcS1, rfcL, PAE_RS02315, lig, PAE_RS02830, mcm, PAE_RS03645, rnhB, PAE_RS05670, PAE_RS05675, PAE_RS05680, rnhA, PAE_RS06935, PAE_RS07195, top6B, top6A, PAE_RS07365, priL, PAE_RS07575, PAE_RS08080, PAE_RS08500, PAE_RS10105, priS, pcn1, PAE_RS11035, PAE_RS11110, PAE_RS11680
DNA replication, and DNA damage sensor activity: radA, fen, pcn2, rfcS1, rfcL, PAE_RS02315, lig, PAE_RS02830, mcm, PAE_RS03645, rnhB, rnhA, PAE_RS06935, PAE_RS07195, priL, PAE_RS07575, PAE_RS08500, PAE_RS10105, priS, pcn1, PAE_RS11035, PAE_RS11110, PAE_RS11680
DNA replication, and DNA damage sensor activity: radA, fen, pcn2, rfcS1, rfcL, PAE_RS02315, mcm, PAE_RS03645, PAE_RS06935, PAE_RS07195, priL, PAE_RS07575, PAE_RS08500, PAE_RS10105, priS, pcn1, PAE_RS11035
DNA replication: fen, pcn2, rfcS1, rfcL, PAE_RS02315, mcm, PAE_RS03645, PAE_RS06935, PAE_RS07195, priL, priS, pcn1
Primosome, and DNA polymerase type-B family: PAE_RS02315, mcm, PAE_RS07195, priL, priS
DNA clamp superfamily, and DNA clamp loader activity: fen, pcn2, rfcS1, rfcL, pcn1
DNA damage sensor activity, and Cell cycle process: radA, PAE_RS07575, PAE_RS08500, PAE_RS10105, PAE_RS11035
Mixed, incl. TGS-like, and Replication factor C, C-terminal: PAE_RS05350, PAE_RS05355, rfcS2, PAE_RS05370, PAE_RS05375
Mixed, incl. Adenylate kinase activity, and 3-hydroxyisobutyrate dehydrogenase-related: PAE_RS10015, PAE_RS10025, PAE_RS10030, PAE_RS10035, PAE_RS10040
Mixed, incl. CDC48, domain 2, and HSP20-like chaperone: PAE_RS13730, PAE_RS10785, PAE_RS10790, PAE_RS10795, hsp20
Mixed, incl. Detoxification, and Metal ion transport: PAE_RS01025, PAE_RS13365, PAE_RS01670, PAE_RS02285, PAE_RS04060, PAE_RS04065, PAE_RS05645, PAE_RS06860, PAE_RS07665, PAE_RS07870, PAE_RS07875, pdo, PAE_RS07885, PAE_RS13880, merA, PAE_RS09085, PAE_RS09140, PAE_RS09190, PAE_RS09235, PAE_RS12275
Detoxification, and Inosine triphosphate pyrophosphatase-like: PAE_RS05645, PAE_RS06860, PAE_RS07870, PAE_RS07875, pdo, PAE_RS07885, PAE_RS13880, merA, PAE_RS09140, PAE_RS09190, PAE_RS12275
Detoxification: PAE_RS05645, PAE_RS06860, pdo, PAE_RS13880, merA, PAE_RS09190
